One subsystem of AGORA2 Erysipelatoclostridium ramosum ERR1203924, a genome-scale metabolic model of Erysipelatoclostridium ramosum ERR1203924, version 2.01: 5 reactions and 9 genes.

1. glutamate racemase, EC 5.1.1.3
   D-Glutamate ⇌ L-glutamate  (cytosol)
   Genes: ERR1203924.contigs.RAST.CDS.1577 or ERR1203924.contigs.RAST.CDS.3527

2. Glutamine Synthetase, EC 6.3.1.2
   ATP + L-glutamate + Ammonium → ADP + L-glutamine + H+ + phosphate  (cytosol)
   Genes: ERR1203924.contigs.RAST.CDS.199

3. glutaminase, EC 1.4.1.13, 1.4.7.1, 3.5.1.2, 3.5.1.38, 4.3.3.6, 6.3.4.2, 6.3.5.2, 6.3.5.4, 6.3.5.5
   L-glutamine + H2O → L-glutamate + Ammonium  (cytosol)
   Genes: ERR1203924.contigs.RAST.CDS.3056

4. glutamate dehydrogenase (NADP), EC 1.4.1.4
   L-glutamate + H2O + NADP+ ⇌ 2-Oxoglutarate + H+ + NADPH + Ammonium  (cytosol)
   Genes: ERR1203924.contigs.RAST.CDS.2133

5. L-Glutamate:NADP+ oxidoreductase (transaminating), EC 1.4.1.13
   2 L-glutamate + NADP+ ⇌ 2-Oxoglutarate + L-glutamine + H+ + NADPH  (cytosol)
   Genes: (ERR1203924.contigs.RAST.CDS.2818 or ERR1203924.contigs.RAST.CDS.1699) and (ERR1203924.contigs.RAST.CDS.2819 or ERR1203924.contigs.RAST.CDS.2855)

Genes: ERR1203924.contigs.RAST.CDS.199, ERR1203924.contigs.RAST.CDS.2133, ERR1203924.contigs.RAST.CDS.3056, ERR1203924.contigs.RAST.CDS.2818, ERR1203924.contigs.RAST.CDS.1699, ERR1203924.contigs.RAST.CDS.2819, ERR1203924.contigs.RAST.CDS.2855, ERR1203924.contigs.RAST.CDS.1577, ERR1203924.contigs.RAST.CDS.3527

Subsystem: Glutamate metabolism